A KEGG organism pathway
Organism: Chryseobacterium balustinum (Prokaryotes > Bacteria > Bacteroidota > Chryseobacterium)
Genes are placed on KEGG's reference pathway by orthology. The organism may not use every step.
Only part of this genome's gene assignments is listed here.

Genes:
- EB354_20400: phospho-N-acetylmuramoyl-pentapeptide-transferase [K01000; EC 2.7.8.13]
- EB354_20045: bifunctional UDP-N-acetylmuramoyl-tripeptide:D-alanyl-D-alanine ligase/alanine racemase [K01798; EC 5.1.1.1, 6.3.2.10]
- EB354_17320: D-alanine--D-alanine ligase [K01921; EC 6.3.2.4]
- murF (EB354_14655): UDP-N-acetylmuramoyl-tripeptide--D-alanyl-D-alanine ligase [K01929; EC 6.3.2.10]
- murG (EB354_20415): undecaprenyldiphospho-muramoylpentapeptide beta-N-acetylglucosaminyltransferase [K02563; EC 2.4.1.227]

The pathway described above: Vancomycin resistance - Chryseobacterium balustinum
KEGG pathway cbp01502
Class: Human Diseases > Drug resistance: antimicrobial
